A KEGG organism pathway
Organism: Gimesia algae (Prokaryotes > Bacteria > Planctomycetota > Gimesia)
The steps and any description are KEGG's general ones. This genome's genes are matched to them by orthology.
Only part of this genome's gene assignments is listed here.

Reactions:
* L-Aspartate => 4-Phospho-L-aspartate. ATP + L-Aspartate <=> ADP + 4-Phospho-L-aspartate (R00480, EC 2.7.2.4). Catalysed by aspartate kinase: lysC (Pan161_10280), yclM (Pan161_17150).
* Sulfate => Adenylyl sulfate. ATP + Sulfate <=> Diphosphate + Adenylyl sulfate (R00529, EC 2.7.7.4). Catalysed by sulfate adenylyltransferase: sat (Pan161_36080).
* Pyruvate + L-Aspartate 4-semialdehyde => (2S,4S)-4-Hydroxy-2,3,4,5-tetrahydrodipicolinate. L-Aspartate 4-semialdehyde + Pyruvate <=> (2S,4S)-4-Hydroxy-2,3,4,5-tetrahydrodipicolinate + H2O (R10147, EC 4.3.3.7). Catalysed by 4-hydroxy-tetrahydrodipicolinate synthase: dapA_1 (Pan161_05510), dapA_2 (Pan161_18990), dapA_3 (Pan161_19780), dapA_4 (Pan161_22990), Pan161_23540.
* (2S,4S)-4-Hydroxy-2,3,4,5-tetrahydrodipicolinate => 2,3,4,5-Tetrahydrodipicolinate. 2,3,4,5-Tetrahydrodipicolinate + NAD+ + H2O <=> (2S,4S)-4-Hydroxy-2,3,4,5-tetrahydrodipicolinate + NADH + H+ (R04198, EC 1.17.1.8). Catalysed by 4-hydroxy-tetrahydrodipicolinate reductase: dapB (Pan161_29800).
* (2S,4S)-4-Hydroxy-2,3,4,5-tetrahydrodipicolinate => 2,3,4,5-Tetrahydrodipicolinate. 2,3,4,5-Tetrahydrodipicolinate + NADP+ + H2O <=> (2S,4S)-4-Hydroxy-2,3,4,5-tetrahydrodipicolinate + NADPH + H+ (R04199, EC 1.17.1.8). Catalysed by 4-hydroxy-tetrahydrodipicolinate reductase: dapB.

Other genes on the map:
* asd (Pan161_12150): aspartate-semialdehyde dehydrogenase [K00133; EC 1.2.1.11]

Name of this pathway: Monobactam biosynthesis - Gimesia algae
KEGG pathway gax00261
Class: Metabolism > Biosynthesis of other secondary metabolites

Monobactams are beta-lactam antibiotics containing a monocyclic beta-lactam nucleus, which is structurally different from penicillin and cephalosporin core structures with another fused ring. This diagram shows biosynthesis of nocardicin A, a naturally occurring monobactam, via the pentapeptide formed by condensation of L-4-hydroxyphenylglycine (L-pHPG), L-arginine and L-serine. Other naturally occurring monobactams are also shown but the biosynthetic pathway is not yet fully characterized. Sulfazecin and other 3-aminomonobactamic acid derivatives are derived from serine or threonine, and tabtoxinine-beta-lactam is a phytotoxin. Aztreonam, a synthetic monobactam originally isolated as SQ 26,180 from Chromobacterium violaceum, is the first clinically used monobactam.
